Organism: Petunia axillaris
Source: MapMan bin assignment (PLAZA 5.0)

Genes assigned to this bin (1):
- Peaxi162Scf00825g00123

MapMan bin: Protein translocation > nucleus > nucleocytoplasmic transport > nuclear pore complex (NPC) > linker subcomplex > scaffold nucleoporin (NUP88)
Identifier: 23.5.1.1.3.2
Parent bin: Protein translocation > nucleus > nucleocytoplasmic transport > nuclear pore complex (NPC) > linker subcomplex
